Thiamine diphosphate biosynthesis in Corallococcus interemptor

Class: Cofactor biosynthesis. Proteins placed by automatic annotation (unreviewed entries).

Sub-pathway: thiamine diphosphate from thiamine phosphate
Step 1 of 1: thiamine-phosphate kinase (EC 2.7.4.16). Genes: thiL (D7X96_23400, A0A3A8QAB6)
  thiamine phosphate + ATP = thiamine diphosphate + ADP [RHEA:15913]

Not placed at a step:
Member: phosphomethylpyrimidine synthase (EC 4.1.99.17). Genes: thiC (D7X96_14945, A0A3A8QKY4)
  5-amino-1-(5-phospho-beta-D-ribosyl)imidazole + S-adenosyl-L-methionine = 4-amino-2-methyl-5-(phosphooxymethyl)pyrimidine + CO + 5'-deoxyadenosine + formate + L-methionine + 3 H(+) [RHEA:24840]
Member: thiazole synthase (EC 2.8.1.10). Genes: thiG (D7X96_00745, A0A3A8QZW7)
  [ThiS sulfur-carrier protein]-C-terminal-Gly-aminoethanethioate + 2-iminoacetate + 1-deoxy-D-xylulose 5-phosphate = [ThiS sulfur-carrier protein]-C-terminal Gly-Gly + 2-[(2R,5Z)-2-carboxy-4-methylthiazol-5(2H)-ylidene]ethyl phosphate + 2 H2O + H(+) [RHEA:26297]
Other members. Genes: D7X96_38480 (A0A3A8Q1T2), thiO (D7X96_14925, A0A3A8QL80), thiD (D7X96_09695, A0A3A8R6K7)
